EMBL GEMs Levilinea saccharolytica KIBI 1: Lysine metabolism
Organism: Levilinea saccharolytica KIBI 1
6 reactions and 5 genes.
The model file names no subsystems; reactions are grouped by the subsystem or pathway that their identifiers have in BiGG, VMH, KEGG or MetaCyc, so a group may be only a fragment of its pathway.

1. Lysine oxygenase, EC 1.13.12.2
   L-Lysine + O2 → CO2 + H+ + H2O + 5-Aminopentanamide  (cytosol)
   Genes: WP_062420022.1

2. APENTAMAH, EC 3.5.1.30
   H2O + 5-Aminopentanamide → 5-Aminopentanoate + Ammonia  (cytosol)
   Genes: WP_062416861.1

3. 5-aminopentanoate:2-oxoglutarate aminotransferase, EC 2.6.1.48
   2-Oxoglutarate + 5-Aminopentanoate ⇌ L-Glutamate + 5-Oxopentanoate  (cytosol)
   Genes: WP_062418567.1

4. Glutarate-semialdehyde:NAD+ oxidoreductase, EC 1.2.1.20
   H2O + NAD+ + 5-Oxopentanoate → 2 H+ + NADH + Glutarate  (cytosol)
   Genes: WP_062419931.1

5. Glutaryl-CoA synthetase, EC 6.2.1.6
   ATP + CoA + Glutarate → ADP + Phosphate + Glutaryl-CoA  (cytosol)
   Genes: WP_062418161.1

6. Glutaryl-CoA dehydrogenase (citosol), EC 1.3.99.7
   FAD + H+ + Glutaryl-CoA → Crotonoyl-CoA + CO2 + FADH2  (cytosol)

Genes: WP_062416861.1, WP_062418567.1, WP_062418161.1, WP_062420022.1, WP_062419931.1